Citric acid cycle in Eubacterium plexicaudatum ASF492
Subsystem of AGORA2 Eubacterium plexicaudatum ASF492, a genome-scale metabolic model of Eubacterium plexicaudatum ASF492, version 2.01. It holds 8 reactions and 6 genes.

1. Oxaloacetate synthase, reversible, EC 2.3.3.1, 2.3.3.3, 4.1.3.7
   Citrate + CoA + H+ ⇌ Acetyl-CoA + H2O + Oxaloacetate  (cytosol)
   Genes: C823_RS17360 or C823_RS03435

2. phosphoenolpyruvate carboxykinase, EC 4.1.1.49
   ATP + Oxaloacetate ⇌ ADP + CO2 + Phosphoenolpyruvate  (cytosol)
   Genes: C823_RS03430

3. fumarate reductase, EC 1.3.99.1
   Fumarate + Menaquinol 8 → Menaquinone 8 + Succinate  (cytosol)
   Genes: C823_RS13980 and unknown genes

4. succinate dehydrogenase, EC 1.3.5.2
   FAD + Succinate ⇌ FADH2 + Fumarate  (cytosol)
   Genes: C823_RS13980

5. fumarate reductase, EC 1.3.99.1
   2-Demethylmenaquinol 8 + Fumarate → 2-Demethylmenaquinone 8 + Succinate  (cytosol)
   Genes: unknown genes and C823_RS13980

6. succinate dehydrogenase (irreversible), EC 1.3.5.2
   Ubiquinone-8 + Succinate → Fumarate + Ubiquinol-8  (cytosol)
   Genes: C823_RS13980 and unknown genes

7. fumarate reductase, EC 1.3.99.1
   Fumarate + Ubiquinol-8 → Ubiquinone-8 + Succinate  (cytosol)

8. Fumarase, EC 4.2.1.2
   Fumarate + H2O ⇌ L-malate  (cytosol)
   Genes: C823_RS12405 or C823_RS12410

Genes: C823_RS13980, C823_RS12405, C823_RS12410, C823_RS17360, C823_RS03435, C823_RS03430